Organism: Sphingosinithalassobacter tenebrarum zrk23, genome GCF_011057975.1 (Alphaproteobacteria); 5 of 5 orthologous groups of one pathway present.

- GcvP1, Glycine cleavage system protein P (pyridoxal-binding), N-terminal domain (COG0403; EC 1.4.4.2): G5C33_RS04725 (WP_165326158.1, 452 aa)
  N(6)-[(R)-lipoyl]-L-lysyl-[glycine-cleavage complex H protein] + glycine + H(+) = N(6)-[(R)-S(8)-aminomethyldihydrolipoyl]-L-lysyl-[glycine-cleavage complex H protein] + CO2
- GcvP2, Glycine cleavage system protein P (pyridoxal-binding), C-terminal domain (COG1003; EC 1.4.4.2): G5C33_RS04730 (WP_165326159.1, 527 aa)
  N(6)-[(R)-lipoyl]-L-lysyl-[glycine-cleavage complex H protein] + glycine + H(+) = N(6)-[(R)-S(8)-aminomethyldihydrolipoyl]-L-lysyl-[glycine-cleavage complex H protein] + CO2
- GcvT, Glycine cleavage system protein T (aminomethyltransferase) (COG0404; EC 2.1.2.10): G5C33_RS04715 (WP_165326156.1, 386 aa), G5C33_RS10545 (WP_165327175.1, 963 aa)
  N(6)-[(R)-S(8)-aminomethyldihydrolipoyl]-L-lysyl-[protein] + (6S)-5,6,7,8-tetrahydrofolate = N(6)-[(R)-dihydrolipoyl]-L-lysyl-[protein] + (6R)-5,10-methylene-5,6,7,8-tetrahydrofolate + NH4(+)
- GcvH, Glycine cleavage system protein H (lipoate-binding) (COG0509): G5C33_RS04720 (WP_165326157.1, 123 aa)
- Lpd, Dihydrolipoyl dehydrogenase (COG1249; EC 1.8.1.4): G5C33_RS02970 (WP_165325853.1, 659 aa), G5C33_RS10565 (WP_165327178.1, 470 aa), G5C33_RS15385 (WP_165328884.1, 464 aa), G5C33_RS16880 (WP_165328207.1, 471 aa), G5C33_RS17995 (WP_165328409.1, 462 aa), G5C33_RS18740 (WP_165328542.1, 448 aa)
  N(6)-[(R)-dihydrolipoyl]-L-lysyl-[protein] + NAD(+) = N(6)-[(R)-lipoyl]-L-lysyl-[protein] + NADH + H(+)

Pathway or system: Glycine cleavage.
